A KEGG organism pathway
Organism: Caulobacter flavus (Prokaryotes > Bacteria > Alphaproteobacteria > Caulobacter)
Projected from a reference pathway through KEGG orthologs, so not all of it need apply to this organism.

Reactions
- L-Asparagine => L-Aspartate. L-Asparagine + H2O <=> L-Aspartate + Ammonia (R00485, EC 3.5.1.1). Catalysed by L-asparaginase / beta-aspartyl-peptidase: C1707_04735, C1707_12330, C1707_15410.
- 3-Cyano-L-alanine => gamma-Glutamyl-beta-cyanoalanine. 3-Cyano-L-alanine + L-Glutamate <=> gamma-Glutamyl-beta-cyanoalanine + H2O (R03970, EC 2.3.2.2). Catalysed by gamma-glutamyltranspeptidase / glutathione hydrolase: ggt (C1707_02020), C1707_22575.
- 3-Aminopropiononitrile => gamma-Glutamyl-beta-aminopropiononitrile. 3-Aminopropiononitrile + L-Glutamate <=> gamma-Glutamyl-beta-aminopropiononitrile + H2O (R03971, EC 2.3.2.2). Catalysed by gamma-glutamyltranspeptidase / glutathione hydrolase: ggt, C1707_22575.
- Dhurrin => (S)-4-Hydroxymandelonitrile. Dhurrin + H2O <=> (S)-4-Hydroxymandelonitrile + beta-D-Glucose (R10035, EC 3.2.1.21). Catalysed by beta-glucosidase: C1707_01155, C1707_01315, C1707_01340, C1707_01390, C1707_10565, C1707_12445, C1707_14825, C1707_15895, C1707_16425, C1707_16430, C1707_24760; beta-glucosidase: C1707_23930.
- Glycine <=> L-Serine. 5,10-Methylenetetrahydrofolate + Glycine + H2O <=> Tetrahydrofolate + L-Serine (R00945, EC 2.1.2.1). Catalysed by glycine hydroxymethyltransferase: glyA (C1707_22385).
- Prunasin => Mandelonitrile. Prunasin + H2O <=> Mandelonitrile + D-Glucose (R02558, EC 3.2.1.21). Catalysed by beta-glucosidase: C1707_01155, C1707_01315, C1707_01340, C1707_01390, C1707_10565, C1707_12445, C1707_14825, C1707_15895, C1707_16425, C1707_16430, C1707_24760; beta-glucosidase: C1707_23930.
- Amygdalin => Prunasin. Prunasin + D-Glucose <=> Amygdalin + H2O (R02985, EC 3.2.1.21). Catalysed by beta-glucosidase: C1707_01155, C1707_01315, C1707_01340, C1707_01390, C1707_10565, C1707_12445, C1707_14825, C1707_15895, C1707_16425, C1707_16430, C1707_24760; beta-glucosidase: C1707_23930.
- Lotaustralin => (2R)-2-Hydroxy-2-methylbutanenitrile. Lotaustralin + H2O <=> (2R)-2-Hydroxy-2-methylbutanenitrile + beta-D-Glucose (R10039, EC 3.2.1.21). Catalysed by beta-glucosidase: C1707_01155, C1707_01315, C1707_01340, C1707_01390, C1707_10565, C1707_12445, C1707_14825, C1707_15895, C1707_16425, C1707_16430, C1707_24760; beta-glucosidase: C1707_23930.
- Linamarin => Acetone cyanohydrin. Linamarin + H2O <=> Acetone cyanohydrin + beta-D-Glucose (R10040, EC 3.2.1.21). Catalysed by beta-glucosidase: C1707_01155, C1707_01315, C1707_01340, C1707_01390, C1707_10565, C1707_12445, C1707_14825, C1707_15895, C1707_16425, C1707_16430, C1707_24760; beta-glucosidase: C1707_23930.

Compounds on the reference map, across all species
Ammonia; Glycine; L-Aspartate; L-Serine; L-Phenylalanine; L-Tyrosine; L-Cysteine; L-Asparagine; L-Valine; Glutamate; L-Isoleucine; Formamide; Mandelonitrile; Prunasin; Hydrogen cyanide; Alanine; Linamarin; 3-Cyano-L-alanine; Acetone cyanohydrin; N-Hydroxy-L-tyrosine; (E)-2-Methylpropanal oxime; (S)-4-Hydroxymandelonitrile; (E)-4-Hydroxyphenylacetaldoxime; Dhurrin; 3-Aminopropiononitrile; gamma-Glutamyl-beta-cyanoalanine; alpha-Aminopropiononitrile; gamma-Amino-gamma-cyanobutanoate; gamma-Glutamyl-beta-aminopropiononitrile; Amygdalin; Lotaustralin; N,N-Dihydroxy-L-tyrosine; Phenylacetonitrile; (Z)-Phenylacetaldehyde oxime; (2R)-2-Hydroxy-2-methylbutanenitrile; (E)-2-Methylbutanal oxime; N-Hydroxy-L-phenylalanine; (E)-Phenylacetaldoxime; N,N-Dihydroxy-L-phenylalanine; N-Hydroxy-L-isoleucine; N,N-Dihydroxy-L-isoleucine; (Z)-2-Methylbutanal oxime; N-Hydroxy-L-valine; N,N-Dihydroxy-L-valine; (Z)-2-Methylpropanal oxime

This pathway is Cyanoamino acid metabolism - Caulobacter flavus.
KEGG pathway cfh00460
Class: Metabolism > Metabolism of other amino acids

Related pathways
- Alanine, aspartate and glutamate metabolism; Glycine, serine and threonine metabolism; Cysteine and methionine metabolism; Valine, leucine and isoleucine biosynthesis; Tyrosine metabolism; Phenylalanine metabolism; beta-Alanine metabolism; Selenocompound metabolism; D-Amino acid metabolism; Glutathione metabolism; Nitrogen metabolism
